Pathway: Other glycan degradation - Sorangium cellulosum So0157-2
KEGG pathway scu00511
Organism: Sorangium cellulosum So0157-2 (Prokaryotes > Bacteria > Myxococcota > Sorangium)
The steps and any description are KEGG's general ones. This genome's genes are matched to them by orthology.
Class: Metabolism > Glycan biosynthesis and metabolism

Genes:
  SCE1572_16160: hypothetical protein [K12373; EC 3.2.1.52]
  SCE1572_39610: hypothetical protein [K01201; EC 3.2.1.45]
